Phosphatidylglycerol biosynthesis in Shewanella polaris

Class: Phospholipid metabolism. Proteins placed by automatic annotation (unreviewed entries).

Sub-pathway: phosphatidylglycerol from CDP-diacylglycerol
Step 2 of 2: phosphatidylglycerophosphatase (EC 3.1.3.27). Genes: FH971_14875 (A0A4Y5YI15)
  a 1,2-diacyl-sn-glycero-3-phospho-(1'-sn-glycero-3'-phosphate) + H2O = a 1,2-diacyl-sn-glycero-3-phospho-(1'-sn-glycerol) + phosphate [RHEA:33751]
